MapMan bin: Photosynthesis > photophosphorylation > photosystem II > assembly > assembly factor (LPA3)
Species: Cenchrus purpureus
Database: MapMan bin assignment (PLAZA 5.0)
Identifier: 1.1.1.3.3
Parent bin: Photosynthesis > photophosphorylation > photosystem II > assembly

Genes assigned to this bin (3):
- GWHGAORA014929
- GWHGAORA014976
- GWHGAORA058038
